Pentose phosphate pathway in Nocardiopsis sinuspersici

Class: Carbohydrate degradation. Proteins placed by automatic annotation (unreviewed entries).

Sub-pathway: D-glyceraldehyde 3-phosphate and beta-D-fructose 6-phosphate from D-ribose 5-phosphate and D-xylulose 5-phosphate (non-oxidative stage)
Step 2 of 3: transaldolase (EC 2.2.1.2). Genes: tal (NOSIN_12780, A0A1V3C284)
  D-sedoheptulose 7-phosphate + D-glyceraldehyde 3-phosphate = D-erythrose 4-phosphate + beta-D-fructose 6-phosphate [RHEA:17053]

Sub-pathway: D-ribulose 5-phosphate from D-glucose 6-phosphate (oxidative stage)
Step 1 of 3: glucose-6-phosphate dehydrogenase (NADP(+)) (EC 1.1.1.49); glucose-6-phosphate dehydrogenase [NAD(P)(+)] (EC 1.1.1.363). Genes: zwf (NOSIN_12785, A0A1V3C2G2), zwf (NOSIN_22660, A0A1V3C713)
  D-glucose 6-phosphate + NADP(+) = 6-phospho-D-glucono-1,5-lactone + NADPH + H(+) [RHEA:15841]
Step 2 of 3: 6-phosphogluconolactonase (EC 3.1.1.31). Genes: pgl (NOSIN_12795, A0A1V3C1R3)
  6-phospho-D-glucono-1,5-lactone + H2O = 6-phospho-D-gluconate + H(+) [RHEA:12556]
Step 3 of 3: phosphogluconate dehydrogenase (NADP(+)-dependent, decarboxylating) (EC 1.1.1.44). Genes: NOSIN_07260 (A0A1V3BYJ6)
  6-phospho-D-gluconate + NADP(+) = D-ribulose 5-phosphate + CO2 + NADPH [RHEA:10116]
